Metabolic network seed_Opt243277_1 of Vibrio cholerae serotype O1 (strain ATCC 39315 / El Tor Inaba N16961): one group of reactions.

- guanosine 3'-diphosphate 5'-triphosphate 5'-phosphohydrolase (rxn02449): guanosine 3'-diphosphate 5'-triphosphate + H2O => guanosine 3',5'-bis(diphosphate) + H(+) + phosphate [cytoplasm]. Genes: peg.300
- diphosphate phosphohydrolase (rxn00001): diphosphate + H2O => H(+) + 2 phosphate [cytoplasm]. Genes: peg.2514 or peg.1664
- 2'-Deoxyguanosine 5'-triphosphate diphosphohydrolase (rxn01351): dGTP + H2O => diphosphate + H(+) + dGMP [cytoplasm]. Genes: peg.4221
- 2'-Deoxyinosine-5'-triphosphate pyrophosphohydrolase (rxn02518): dITP + H2O => diphosphate + dIMP + H(+) [cytoplasm]. Genes: peg.4221
- Phosphoribosyl-ATP pyrophosphohydrolase (rxn02834): 1-(5-phospho-beta-D-ribosyl)-ATP + H2O => diphosphate + H(+) + 1-(5-phospho-beta-D-ribosyl)-5'-AMP [cytoplasm]. Genes: peg.1125
- UDP-2,3-bis[(3R)-3-hydroxymyristoyl]-alpha-D-glucosamine 2,3-bis[(3R)-3-hydroxymyristoyl]-beta-D-glucosaminyl 1-phosphate phosphohydrolase (rxn03130): UDP-2-N,3-O-bis[(3R)-3-hydroxytetradecanoyl]-alpha-D-glucosamine + H2O => UMP + 2 H(+) + 2-N,3-O-bis[(3R)-3-hydroxytetradecanoyl]-alpha-D-glucosaminyl 1-phosphate [cytoplasm]. Genes: peg.1825
- UDP-glucose glucophosphohydrolase (rxn00212): UDP-alpha-D-glucose + H2O => UMP + alpha-D-glucose 1-phosphate + 2 H(+) [cytoplasm]. Genes: peg.2146
- ATP phosphohydrolase (rxn00062): ATP + H2O => ADP + H(+) + phosphate [cytoplasm]
- XTP pyrophosphohydrolase (rxn01962): XTP + H2O => XMP + diphosphate + H(+) [cytoplasm]. Genes: peg.4221
- GTP diphosphohydrolase (diphosphate-forming) (rxn00301): GTP + H2O => GMP + diphosphate + H(+) [cytoplasm]. Genes: peg.4221
- Uridine triphosphate pyrophosphohydrolase (rxn00463): UTP + H2O => diphosphate + UMP + H(+) [cytoplasm]. Genes: peg.4221
- Inosine 5'-triphosphate pyrophosphohydrolase (rxn00514): ITP + H2O => IMP + diphosphate + H(+) [cytoplasm]. Genes: peg.4221
- P1,P4-bis(5'-adenosyl)-tetraphosphate nucleotidebisphosphohydrolase (rxn00095): P(1),P(4)-bis(5'-adenosyl) tetraphosphate + H2O => 2 ADP + 2 H(+) [cytoplasm]. Genes: peg.436
- undecaprenyl-diphosphate phosphohydrolase (rxn03901): di-trans,octa-cis-undecaprenyl diphosphate + H2O => all-trans-undecaprenyl phosphate + H(+) + phosphate [cytoplasm]. Genes: peg.518
- ADP-ribose ribophosphohydrolase (rxn00775): ADP-beta-D-ribose + H2O => alpha-D-ribofuranose 5-phosphate + AMP + 2 H(+) [cytoplasm]. Genes: peg.2406 or peg.4071
- 3-Phospho-D-glyceroyl phosphate phosphohydrolase (rxn01103): (2R)-3-phospho-glyceroyl phosphate + H2O => H(+) + (2R)-3-phosphoglycerate + phosphate [cytoplasm]. Genes: peg.3947
- Acetyl phosphate phosphohydrolase (rxn00227): acetyl phosphate + H2O => H(+) + acetate + phosphate [cytoplasm]. Genes: peg.3947
- dUTP nucleotidohydrolase (rxn01519): dUTP + H2O => diphosphate + H(+) + dUMP [cytoplasm]. Genes: peg.4221

Group: Hydrolases: acting on acid anhydrides (EC 3.6)
